Rickettsia sibirica O53

Carbohydrate-active enzymes of this genome, by CAZy family (locus or protein name [GenBank protein]).
Taxonomy ID: 35793
Lineage: cellular organisms; Bacteria; Pseudomonadati; Pseudomonadota; Alphaproteobacteria; Rickettsiales; Rickettsiaceae; Rickettsieae; Rickettsia; spotted fever group; subgroup; Rickettsia sibirica
Glycoside Hydrolases (GH) in 3 proteins; GlycosylTransferases (GT) in 20 proteins; Carbohydrate Esterases (CE) in 1 proteins; Carbohydrate-Binding Modules (CBM) in 1 proteins

GH3 (1): ACFLK7_00935 (NagZ) [XHT13930.1]
GH23 (1): ACFLK7_05615 [XHT13458.1]
GHnc (1): ACFLK7_06830 [XHT13652.1]
GT2 (3): ACFLK7_04190 [XHT13215.1]; ACFLK7_00290 (fragment) [XHT13823.1]; ACFLK7_06040 [XHT13530.1]
GT2+GT2 (1): ACFLK7_05140 [XHT13378.1]
GT4 (6): ACFLK7_01910 (fragment) [XHT14083.1]; ACFLK7_05160 [XHT13382.1]; ACFLK7_01625 (fragment) [XHT14035.1]; ACFLK7_01500 (fragment) [XHT14012.1]; ACFLK7_02990 (fragment) [XHT14258.1]; ACFLK7_05775 [XHT13481.1]
GT10 (2): ACFLK7_00780 (fragment) [XHT14399.1]; ACFLK7_00785 (fragment) [XHT13904.1]
GT19 (1): ACFLK7_04990 (LpxB) [XHT13353.1]
GT25 (1): ACFLK7_00790 (fragment) [XHT14400.1]
GT28 (1): ACFLK7_05705 (MurG) [XHT13473.1]
GT30 (1): ACFLK7_03250 (WaaA) [XHT14305.1]
GT51 (2): ACFLK7_03970 (PbpC) [XHT13179.1]; ACFLK7_01875 [XHT14077.1]
GT119 (2): ACFLK7_04680 (RodA) [XHT13300.1]; ACFLK7_05700 (FtsW) [XHT13472.1]
CE11 (1): ACFLK7_04450 (LpxC) [XHT13262.1]
CBM50 (1): ACFLK7_06590 [XHT13617.1]